Pathway: Galactose metabolism - Pseudosulfitobacter sp. DSM 107133
KEGG pathway psdm00052
Organism: Pseudosulfitobacter sp. DSM 107133
The steps and any description are KEGG's general ones. This genome's genes are matched to them by orthology.
Only part of this genome's gene assignments is listed here.
Class: Metabolism > Carbohydrate metabolism

Reactions:
* D-Galactonate => 2-Dehydro-3-deoxy-D-galactonate. D-Galactonate <=> 2-Dehydro-3-deoxy-D-galactonate + H2O (R03033, EC 4.2.1.6). Catalysed by galactonate dehydratase: dgoD (DSM107133_02733).
* D-Glucose 1-phosphate <=> alpha-D-Glucose 6-phosphate (R00959, EC 5.4.2.2). Catalysed by phosphoglucomutase: pgm (DSM107133_02040).
